Organism: Microvirga thermotolerans. Proteins placed by automatic annotation (unreviewed entries).

Member: cytochrome-c oxidase (EC 7.1.1.9). Genes: ctaD (GDR74_05955, A0A5P9JSM3), ctaD (GDR74_15480, A0A5P9JXD0), ccoN (GDR74_07705, A0A5P9K1M4)
  4 Fe(II)-[cytochrome c] + O2 + 8 H(+)(in) = 4 Fe(III)-[cytochrome c] + 2 H2O + 4 H(+)(out) [RHEA:11436]
Other members. Genes: ccoP (GDR74_07690, A0A5P9JVI4)

Pathway: oxidative phosphorylation (energy metabolism) in Microvirga thermotolerans.
